# RNA processing > pre-mRNA splicing > spliceosome assembly and disassembly > RNA helicase activities > RNA helicase (Prp5)

Organism: Gossypium hirsutum
Source: MapMan bin assignment (PLAZA 5.0)

Genes assigned to this bin (2):
- Gohir.A10G219800
- Gohir.D10G229300

Identifier: 16.2.7.1.2
Parent bin: RNA processing > pre-mRNA splicing > spliceosome assembly and disassembly > RNA helicase activities
